One subsystem of EMBL GEMs Solitalea canadensis DSM 3403, a genome-scale metabolic model of Solitalea canadensis DSM 3403: 91 reactions and 48 genes.
The model file names no subsystems; reactions are grouped by the subsystem or pathway that their identifiers have in BiGG, VMH, KEGG or MetaCyc, so a group may be only a fragment of its pathway.

1. Adenylate kinase, EC 2.7.4.3
   AMP + ATP ⇌ 2 ADP  (cytosol)
   Genes: WP_014681037.1

2. Adentylate kinase (GTP), EC 2.7.4.4
   AMP + GTP ⇌ ADP + GDP  (cytosol)
   Genes: WP_014681037.1 or WP_014681628.1

3. AMP nucleosidase, EC 3.2.2.4
   AMP + H2O → Adenine + Alpha-D-Ribose 5-phosphate  (cytosol)
   Genes: WP_014682389.1

4. Adenine deaminase, EC 3.5.4.2
   Adenine + H+ + H2O → Hypoxanthine + Ammonium  (cytosol)
   Genes: WP_014681074.1 or WP_014682029.1

5. Hypoxanthine phosphoribosyltransferase (Hypoxanthine), EC 2.4.2.8
   Hypoxanthine + 5-Phospho-alpha-D-ribose 1-diphosphate → IMP + Diphosphate  (cytosol)
   Genes: WP_042481537.1

6. 5'-nucleotidase (IMP), EC 3.1.3.5
   H2O + IMP → Inosine + Phosphate  (cytosol)
   Genes: WP_014681121.1

7. Purine-nucleoside phosphorylase (Inosine), EC 2.4.2.15
   Inosine + Phosphate ⇌ Hypoxanthine + Alpha-D-Ribose 1-phosphate  (cytosol)
   Genes: WP_014681218.1

8. Purine-nucleoside phosphorylase (Deoxyinosine), EC 2.4.2.4
   Deoxyinosine + Phosphate ⇌ 2-Deoxy-D-ribose 1-phosphate + Hypoxanthine  (cytosol)
   Genes: WP_014681218.1

9. Deoxyuridine phosphorylase, EC 2.4.2.4
   Deoxyuridine + Phosphate ⇌ 2-Deoxy-D-ribose 1-phosphate + Uracil  (cytosol)
   Genes: WP_014681218.1

10. Purine-nucleoside phosphorylase (Deoxyadenosine), EC 2.4.2.1
   Deoxyadenosine + Phosphate ⇌ 2-Deoxy-D-ribose 1-phosphate + Adenine  (cytosol)
   Genes: WP_014681218.1

11. Purine-nucleoside phosphorylase (Deoxyguanosine), EC 2.4.2.4
   Deoxyguanosine + Phosphate ⇌ 2-Deoxy-D-ribose 1-phosphate + Guanine  (cytosol)
   Genes: WP_014681218.1

12. Guanine deaminase, EC 3.5.4.3
   Guanine + H+ + H2O → Ammonium + Xanthine  (cytosol)
   Genes: WP_014681469.1

13. Purine-nucleoside phosphorylase (Xanthosine), EC 2.4.2.1
   Phosphate + Xanthosine ⇌ Alpha-D-Ribose 1-phosphate + Xanthine  (cytosol)
   Genes: WP_014681218.1

14. Purine-nucleoside phosphorylase (Adenosine), EC 2.4.2.1
   Adenosine + Phosphate ⇌ Adenine + Alpha-D-Ribose 1-phosphate  (cytosol)
   Genes: WP_014681218.1

15. Adenine phosphoribosyltransferase, EC 2.4.2.8
   Adenine + 5-Phospho-alpha-D-ribose 1-diphosphate → AMP + Diphosphate  (cytosol)
   Genes: WP_014678773.1

16. Purine-nucleoside phosphorylase (Guanosine), EC 2.4.2.15
   Guanosine + Phosphate ⇌ Guanine + Alpha-D-Ribose 1-phosphate  (cytosol)
   Genes: WP_014681218.1

17. Guanine phosphoribosyltransferase, EC 2.4.2.8
   Guanine + 5-Phospho-alpha-D-ribose 1-diphosphate → GMP + Diphosphate  (cytosol)
   Genes: WP_014678773.1 or WP_042481537.1

18. Guanylate kinase (GMP:ATP), EC 2.7.4.8
   ATP + GMP ⇌ ADP + GDP  (cytosol)
   Genes: WP_014681628.1

19. 5'-nucleotidase (GMP), EC 3.1.3.5
   GMP + H2O → Guanosine + Phosphate  (cytosol)
   Genes: WP_014681121.1

20. Pyrimidine-nucleoside phosphorylase (uracil), EC 2.4.2.3
   Phosphate + Uridine ⇌ Alpha-D-Ribose 1-phosphate + Uracil  (cytosol)
   Genes: WP_014680146.1

21. Uracil phosphoribosyltransferase, EC 2.4.2.9
   5-Phospho-alpha-D-ribose 1-diphosphate + Uracil → Diphosphate + UMP  (cytosol)
   Genes: WP_014679030.1 or WP_014682374.1 or WP_014682624.1

22. 5'-nucleotidase (UMP), EC 3.1.3.5
   H2O + UMP → Phosphate + Uridine  (cytosol)
   Genes: WP_014681121.1 or WP_014682498.1

23. Uridine kinase  ATPUridine, EC 2.7.1.48
   ATP + Uridine → ADP + H+ + UMP  (cytosol)
   Genes: WP_014680301.1

24. UMP kinase, EC 2.7.4.4
   ATP + UMP ⇌ ADP + UDP  (cytosol)
   Genes: WP_014679033.1 or WP_014681682.1 or WP_014681728.1

25. Uridine kinase (GTP:Uridine), EC 2.7.1.48
   GTP + Uridine → GDP + H+ + UMP  (cytosol)
   Genes: WP_014680301.1

26. Ap4A synthetase, EC 2.7.7
   2 ATP + H+ → P1,P4-Bis(5'-adenosyl) tetraphosphate + Diphosphate  (cytosol)
   Genes: WP_014680854.1

27. Ap4A hydrolase, EC 3.6.1.41
   P1,P4-Bis(5'-adenosyl) tetraphosphate + H2O → 2 ADP + 2 H+  (cytosol)

28. ATP amine hydrolysis (spontaneous), EC 3.5.4.18
   ATP + H+ + H2O → ITP + Ammonium  (cytosol)
   Genes: none (spontaneous)

29. Adentylate kinase (ITP)
   AMP + ITP ⇌ ADP + IDP  (cytosol)
   Genes: WP_014681037.1

30. Nucleoside-triphosphatase (ITP), EC 3.6.1.5
   H2O + ITP → H+ + IDP + Phosphate  (cytosol)
   Genes: WP_014681449.1

31. Nucleoside triphosphate pyrophosphorylase (itp), EC 3.6.1.8
   H2O + ITP → H+ + IMP + Diphosphate  (cytosol)
   Genes: WP_014680685.1 or WP_014681493.1

32. Cytidylate kinase (CMP), EC 2.7.4.25
   ATP + CMP ⇌ ADP + CDP  (cytosol)
   Genes: WP_014679033.1 or WP_014681728.1

33. Nucleoside-diphosphate kinase (ATP:CDP), EC 2.7.4.6
   ATP + CDP ⇌ ADP + CTP  (cytosol)
   Genes: WP_014682598.1

34. Nucleoside-triphosphatase (CTP), EC 3.6.1.5
   CTP + H2O → CDP + H+ + Phosphate  (cytosol)
   Genes: WP_014681449.1

35. Pyruvate kinase(4), EC 2.7.1.40
   CDP + H+ + Phosphoenolpyruvate → CTP + Pyruvate  (cytosol)
   Genes: WP_014681636.1

36. Nucleoside triphosphate pyrophosphorylase (ctp), EC 3.6.1.8
   CTP + H2O → CMP + H+ + Diphosphate  (cytosol)
   Genes: WP_014680685.1

37. Ribonucleoside triphosphate reductase  CTP, EC 1.17.4.2
   CTP + Reduced thioredoxin → DCTP + H2O + Oxidized thioredoxin  (cytosol)
   Genes: WP_014679810.1 or WP_014680443.1

38. DCTP deaminase, EC 3.5.4.13
   DCTP + H+ + H2O → DUTP + Ammonium  (cytosol)
   Genes: WP_014682224.1

39. DUTP diphosphatase, EC 3.6.1.23
   DUTP + H2O → DUMP + H+ + Diphosphate  (cytosol)
   Genes: WP_014680685.1 or WP_014682552.1

40. 5'-nucleotidase (dUMP), EC 3.1.3.89
   DUMP + H2O → Deoxyuridine + Phosphate  (cytosol)
   Genes: WP_014681121.1 or WP_014682498.1

41. Deoxyuridine kinase (ATP:Deoxyuridine), EC 2.7.1.21
   ATP + Deoxyuridine → ADP + DUMP + H+  (cytosol)
   Genes: WP_014678718.1

42. Thymidylate synthase, EC 2.1.1.45
   DUMP + 5,10-Methylenetetrahydrofolate → 7,8-Dihydrofolate + DTMP  (cytosol)
   Genes: WP_014680561.1

43. DTMP kinase, EC 2.7.4.9
   ATP + DTMP ⇌ ADP + DTDP  (cytosol)

44. Nucleoside-diphosphate kinase (ATP:dTDP), EC 2.7.4.6
   ATP + DTDP ⇌ ADP + DTTP  (cytosol)
   Genes: WP_014682598.1

45. Nucleoside triphosphate pyrophosphorylase (dttp), EC 3.6.1.19
   DTTP + H2O → DTMP + H+ + Diphosphate  (cytosol)
   Genes: WP_014680685.1

46. 5'-nucleotidase (dTMP), EC 3.1.3.89
   DTMP + H2O → Phosphate + Thymidine  (cytosol)
   Genes: WP_014681121.1 or WP_014682498.1

47. Thymidine kinase (ATP:thymidine), EC 2.7.1.21
   ATP + Thymidine → ADP + DTMP + H+  (cytosol)
   Genes: WP_014678718.1

48. Uridylate kinase (dUMP), EC 2.7.4.9
   ATP + DUMP ⇌ ADP + DUDP  (cytosol)
   Genes: WP_014679033.1

49. Nucleoside-diphosphate kinase (ATP:dUDP), EC 2.7.4.6
   ATP + DUDP ⇌ ADP + DUTP  (cytosol)
   Genes: WP_014682598.1

50. Nucleoside-diphosphate kinase (ATP:dCDP), EC 2.7.4.6
   ATP + DCDP ⇌ ADP + DCTP  (cytosol)
   Genes: WP_014682598.1

51. Nucleoside triphosphate pyrophosphorylase (dctp), EC 3.6.1.65
   DCTP + H2O → DCMP + H+ + Diphosphate  (cytosol)
   Genes: WP_014680685.1

52. Cytidylate kinase (dCMP), EC 2.7.4.25
   ATP + DCMP ⇌ ADP + DCDP  (cytosol)
   Genes: WP_014679033.1

53. 5'-nucleotidase (dCMP), EC 3.1.3.89
   DCMP + H2O → Deoxycytidine + Phosphate  (cytosol)
   Genes: WP_014681121.1

54. Ribonucleoside-diphosphate reductase (CDP), EC 1.17.4.1
   CDP + Reduced thioredoxin → DCDP + H2O + Oxidized thioredoxin  (cytosol)
   Genes: WP_014678884.1 or WP_014681637.1 or WP_014682110.1 or (WP_014679080.1 and WP_014679081.1) or (WP_014679080.1 and WP_014679081.1 and WP_014679810.1) or (WP_014679080.1 and WP_014679081.1 and WP_014681647.1)

55. Diguanylate cyclase
   2 GTP → 2 Diphosphate + Cyclic diguanosine monophosphate  (cytosol)
   Genes: WP_014679723.1 or WP_014679905.1 or WP_014680186.1 or WP_014681059.1 or WP_014681572.1

56. GTP amine hydrolysis (spontaneous)
   GTP + H+ + H2O → Ammonium + XTP  (cytosol)
   Genes: none (spontaneous)

57. Nucleoside triphosphate pyrophosphorylase (xtp), EC 3.6.1.66
   H2O + XTP → H+ + Diphosphate + Xanthosine 5'-phosphate  (cytosol)
   Genes: WP_014681493.1

58. 5'-nucleotidase (XMP), EC 3.1.3.5
   H2O + Xanthosine 5'-phosphate → Phosphate + Xanthosine  (cytosol)
   Genes: WP_014681121.1

59. Linear diguanylate phosphodiesterase
   H2O + 5-Phosphoguanylyl(3->5)guanosine → 2 GMP + H+  (cytosol)

60. Nucleoside-diphosphate kinase (ATP:GDP), EC 2.7.4.6
   ATP + GDP ⇌ ADP + GTP  (cytosol)
   Genes: WP_014682598.1

61. Nucleoside-diphosphate kinase (ATP:UDP), EC 2.7.4.6
   ATP + UDP ⇌ ADP + UTP  (cytosol)
   Genes: WP_014682598.1

62. Nucleoside triphosphate pyrophosphorylase (utp), EC 3.6.1.8
   H2O + UTP → H+ + Diphosphate + UMP  (cytosol)
   Genes: WP_014680685.1

63. Ribonucleoside triphosphate reductase  UTP, EC 1.17.4.2
   Reduced thioredoxin + UTP → DUTP + H2O + Oxidized thioredoxin  (cytosol)
   Genes: WP_014679810.1 or WP_014680443.1

64. Nicotinate-nucleotide adenylyltransferase, EC 2.7.7.18
   ATP + H+ + Nicotinate D-ribonucleotide ⇌ Deamino-NAD+ + Diphosphate  (cytosol)
   Genes: WP_014681627.1 or WP_014682329.1

65. 5'-nucleotidase (CMP), EC 3.1.3.91
   CMP + H2O → Cytidine + Phosphate  (cytosol)
   Genes: WP_014681121.1

66. ATP:cytidine 5'-phosphotransferase, EC 2.7.1.48
   ATP + Cytidine → ADP + CMP + H+  (cytosol)
   Genes: WP_014680301.1

67. Cytidine kinase (GTP), EC 2.7.1.48
   Cytidine + GTP → CMP + GDP + H+  (cytosol)
   Genes: WP_014680301.1

68. 5'-nucleotidase (AMP), EC 3.1.3.5
   AMP + H2O → Adenosine + Phosphate  (cytosol)
   Genes: WP_014681121.1

69. Adenosine kinase, EC 2.7.1.74
   Adenosine + ATP → ADP + AMP + H+  (cytosol)
   Genes: WP_014680383.1 or WP_014681037.1 or WP_014681328.1

70. Nucleoside-triphosphatase (GTP), EC 3.6.5.6
   GTP + H2O → GDP + H+ + Phosphate  (cytosol)
   Genes: WP_014681449.1

71. Nucleoside triphosphate pyrophosphorylase (gtp), EC 3.6.1.8
   GTP + H2O → GMP + H+ + Diphosphate  (cytosol)
   Genes: WP_014680685.1

72. Nucleoside triphosphate pyrophosphorylase (atp), EC 3.6.1.8
   ATP + H2O → AMP + H+ + Diphosphate  (cytosol)
   Genes: WP_014680685.1

73. Pyruvate kinase(2), EC 2.7.1.40
   H+ + Phosphoenolpyruvate + UDP → Pyruvate + UTP  (cytosol)
   Genes: WP_014681636.1

74. Pyruvate kinase(3), EC 2.7.1.40
   GDP + H+ + Phosphoenolpyruvate → GTP + Pyruvate  (cytosol)
   Genes: WP_014681636.1

75. Ribonucleoside-diphosphate reductase (ADP), EC 1.17.4.1
   ADP + Reduced thioredoxin → DADP + H2O + Oxidized thioredoxin  (cytosol)
   Genes: WP_014678884.1 or WP_014681637.1 or WP_014682110.1 or (WP_014679080.1 and WP_014679081.1) or (WP_014679080.1 and WP_014679081.1 and WP_014679810.1) or (WP_014679080.1 and WP_014679081.1 and WP_014681647.1)

76. Deoxyadenylate kinase, EC 2.7.4.3
   ATP + DAMP ⇌ ADP + DADP  (cytosol)
   Genes: WP_014678858.1 or WP_014681037.1

77. Nucleoside-diphosphate kinase (ATP:dADP), EC 2.7.4.6
   ATP + DADP ⇌ ADP + DATP  (cytosol)
   Genes: WP_014682598.1

78. DATP amine hydrolysis (spontaneous)
   DATP + H+ + H2O → DITP + Ammonium  (cytosol)
   Genes: none (spontaneous)

79. Nucleoside triphosphate pyrophosphorylase (ditp), EC 3.6.1.66
   DITP + H2O → DIMP + H+ + Diphosphate  (cytosol)
   Genes: WP_014680685.1 or WP_014681493.1

80. 5'-nucleotidase (dIMP)
   DIMP + H2O → Deoxyinosine + Phosphate  (cytosol)

81. Nucleoside triphosphate pyrophosphorylase (datp), EC 3.6.1.19
   DATP + H2O → DAMP + H+ + Diphosphate  (cytosol)
   Genes: WP_014680685.1

82. 5'-nucleotidase (dAMP), EC 3.1.3.89
   DAMP + H2O → Deoxyadenosine + Phosphate  (cytosol)
   Genes: WP_014681121.1

83. Ribonucleoside-diphosphate reductase (GDP), EC 1.17.4.1
   GDP + Reduced thioredoxin → DGDP + H2O + Oxidized thioredoxin  (cytosol)
   Genes: WP_014678884.1 or WP_014681637.1 or WP_014682110.1 or (WP_014679080.1 and WP_014679081.1) or (WP_014679080.1 and WP_014679081.1 and WP_014679810.1) or (WP_014679080.1 and WP_014679081.1 and WP_014681647.1)

84. Deoxyguanylate kinase (dGMP:ATP), EC 2.7.4.8
   ATP + DGMP ⇌ ADP + DGDP  (cytosol)
   Genes: WP_014681628.1

85. Nucleoside-diphosphate kinase (ATP:dGDP), EC 2.7.4.6
   ATP + DGDP ⇌ ADP + DGTP  (cytosol)
   Genes: WP_014682598.1

86. Nucleoside triphosphate pyrophosphorylase (dgtp), EC 3.6.1.19
   DGTP + H2O → DGMP + H+ + Diphosphate  (cytosol)
   Genes: WP_014680685.1

87. 5'-nucleotidase (dGMP), EC 3.1.3.89
   DGMP + H2O → Deoxyguanosine + Phosphate  (cytosol)
   Genes: WP_014681121.1

88. Nucleoside triphosphate tripolyhydrolase, EC 3.1.5.1
   DGTP + H2O → Deoxyguanosine + Inorganic triphosphate  (cytosol)
   Genes: WP_014680953.1

89. Ribonucleoside-diphosphate reductase (UDP), EC 1.17.4.1
   Reduced thioredoxin + UDP → DUDP + H2O + Oxidized thioredoxin  (cytosol)
   Genes: WP_014678884.1 or WP_014681637.1 or WP_014682110.1 or (WP_014679080.1 and WP_014679081.1) or (WP_014679080.1 and WP_014679081.1 and WP_014679810.1) or (WP_014679080.1 and WP_014679081.1 and WP_014681647.1)

90. Ribonucleoside triphosphate reductase  ATP, EC 1.17.4.2
   ATP + Reduced thioredoxin → DATP + H2O + Oxidized thioredoxin  (cytosol)
   Genes: WP_014679810.1 or WP_014680443.1

91. Ribonucleoside triphosphate reductase  GTP, EC 1.17.4.2
   GTP + Reduced thioredoxin → DGTP + H2O + Oxidized thioredoxin  (cytosol)
   Genes: WP_014679810.1 or WP_014680443.1

Genes: WP_014681074.1, WP_014682029.1, WP_014681037.1, WP_014681628.1, WP_014680383.1, WP_014681328.1, WP_014678773.1, WP_014682389.1, WP_014680854.1, WP_014680301.1, WP_014679033.1, WP_014681728.1, WP_014678858.1, WP_014682224.1, WP_014679723.1, WP_014679905.1, WP_014680186.1, WP_014681059.1, WP_014681572.1, WP_014678718.1, WP_014681218.1, WP_014680685.1, WP_014682552.1, WP_014681469.1, WP_042481537.1, WP_014682598.1, WP_014681627.1, WP_014682329.1, WP_014681121.1, WP_014682498.1, WP_014681449.1, WP_014681493.1, WP_014680953.1, WP_014681636.1, WP_014680146.1, WP_014678884.1, WP_014681637.1, WP_014682110.1, WP_014679080.1, WP_014679081.1, WP_014679810.1, WP_014681647.1, WP_014680443.1, WP_014680561.1, WP_014681682.1, WP_014679030.1, WP_014682374.1, WP_014682624.1

Subsystem: Nucleotide Salvage Pathway